Organism: Pseudomonas poae. Proteins placed by automatic annotation (unreviewed entries).

Sub-pathway: precorrin-2 from uroporphyrinogen III
Step 1 of 1: uroporphyrinogen-III C-methyltransferase (EC 2.1.1.107); precorrin-2 dehydrogenase (EC 1.3.1.76); sirohydrochlorin ferrochelatase (EC 4.99.1.4). Genes: cobA (CQZ99_21440, A0A2S9EEB3)
  uroporphyrinogen III + 2 S-adenosyl-L-methionine = precorrin-2 + 2 S-adenosyl-L-homocysteine + H(+) [RHEA:32459]
  precorrin-2 + NAD(+) = sirohydrochlorin + NADH + 2 H(+) [RHEA:15613]
  siroheme + 2 H(+) = sirohydrochlorin + Fe(2+) [RHEA:24360]

Sub-pathway: cob(II)yrinate a,c-diamide from precorrin-2 (aerobic route)
Step 1 of 10: precorrin-2 C(20)-methyltransferase (EC 2.1.1.130). Genes: CQZ99_02670 (A0A2S9EZ51)
  precorrin-2 + S-adenosyl-L-methionine = precorrin-3A + S-adenosyl-L-homocysteine + H(+) [RHEA:16841]
Step 9 of 10: hydrogenobyrinic acid a,c-diamide synthase (glutamine-hydrolyzing) (EC 6.3.5.9). Genes: cobB (CQZ99_00360, A0A2S9EZP8)
  hydrogenobyrinate + 2 L-glutamine + 2 ATP + 2 H2O = hydrogenobyrinate a,c-diamide + 2 L-glutamate + 2 ADP + 2 phosphate + 2 H(+) [RHEA:12544]

Sub-pathway: adenosylcobalamin from cob(II)yrinate a,c-diamide
Step 2 of 7: corrinoid adenosyltransferase (EC 2.5.1.17). Genes: CQZ99_03525 (A0A2S9EY01), cobO (CQZ99_00355, A0A2S9EZF2)
  2 cob(II)alamin + reduced [electron-transfer flavoprotein] + 2 ATP = 2 adenosylcob(III)alamin + 2 triphosphate + oxidized [electron-transfer flavoprotein] + 3 H(+) [RHEA:28671]
  2 cob(II)yrinate a,c diamide + reduced [electron-transfer flavoprotein] + 2 ATP = 2 adenosylcob(III)yrinate a,c-diamide + 2 triphosphate + oxidized [electron-transfer flavoprotein] + 3 H(+) [RHEA:11528]
Step 5 of 7: adenosylcobinamide-phosphate guanylyltransferase (EC 2.7.7.62); adenosylcobinamide kinase (EC 2.7.1.156). Genes: CQZ99_00385 (A0A2S9EZI3)
  adenosylcob(III)inamide phosphate + GTP + H(+) = adenosylcob(III)inamide-GDP + diphosphate [RHEA:22712]
  adenosylcob(III)inamide + GTP = adenosylcob(III)inamide phosphate + GDP + H(+) [RHEA:15765]
  adenosylcob(III)inamide + ATP = adenosylcob(III)inamide phosphate + ADP + H(+) [RHEA:15769]
Step 7 of 7: adenosylcobinamide-GDP ribazoletransferase (EC 2.7.8.26). Genes: cobS (CQZ99_00400, A0A2S9EZV5)
  alpha-ribazole 5'-phosphate + adenosylcob(III)inamide-GDP = adenosylcob(III)alamin 5'-phosphate + GMP + H(+) [RHEA:23560]
  alpha-ribazole + adenosylcob(III)inamide-GDP = adenosylcob(III)alamin + GMP + H(+) [RHEA:16049]

Not placed at a step:
Member: threonine-phosphate decarboxylase (EC 4.1.1.81). Genes: CQZ99_00375 (A0A2S9EZM1)
  O-phospho-L-threonine + H(+) = (R)-1-aminopropan-2-yl phosphate + CO2 [RHEA:11492]
Other members. Genes: cobM (CQZ99_18610, A0A2S9EJ53), CQZ99_02655 (A0A2S9EZ42), CQZ99_02665 (A0A2S9EZ44), CQZ99_02650 (A0A2S9EZ84), cobQ (CQZ99_00380, A0A2S9EZF4), cobJ (CQZ99_02675, A0A2S9EZH8), cobD (CQZ99_00370, A0A2S9EZK6)

Pathway: adenosylcobalamin biosynthesis (cofactor biosynthesis) in Pseudomonas poae.
